Phospholipid metabolism in Mycolicibacterium anyangense

Class: Lipid metabolism. Proteins placed by automatic annotation (unreviewed entries).

Other members. Genes: pgsA (MANY_06770, A0A6N4W0B9), MANY_15390 (A0A6N4W826)
